AGORA2 Porphyromonas endodontalis ATCC 35406: Lysine metabolism
Organism: Porphyromonas endodontalis ATCC 35406
9 reactions and 8 genes.
Reactions are grouped by the subsystem they have in other AGORA2 strains.

- LL-2,6-Diaminoheptanedioate + 2-Oxoglutarate <-> L-glutamate + H2O + H+ + 2,3,4,5-Tetrahydrodipicolinate in the cytoplasm. L,L-diaminopimelate aminotransferase (EC 2.6.1.83), encoded by 553175.3.1549.peg. MetaNetX MNXR33992.
- 4-hydroxy-tetrahydrodipicolinate + H+ + NADH <-> H2O + NAD+ + 2,3,4,5-Tetrahydrodipicolinate in the cytoplasm. 4-hydroxy-tetrahydrodipicolinate reductase, encoded by 553175.3.1320.peg.
- L-3-Aminobutyryl-CoA + H+ -> crotonoyl-CoA(4-) + Ammonium in the cytoplasm. 3-aminobutyryl-CoA ammonia-lyase (EC 4.3.1.14), no gene assigned. MetaNetX MNXR93777.
- L-Aspartate 4-semialdehyde + Pyruvate <-> 4-hydroxy-tetrahydrodipicolinate + H2O + H+ in the cytoplasm. 4-hydroxy-tetrahydrodipicolinate synthase, encoded by 553175.3.1370.peg.
- N2-Acetyl-L-aminoadipyl-delta-phosphate + NADPH -> N2-Acetyl-L-aminoadipate semialdehyde + NADP+ + phosphate in the cytoplasm. Lysine biosynthesis AAA pathway 2/AcetylCoA to Lysine, encoded by g.2242.peg.1236. MetaNetX MNXR22677.
- LL-2,6-Diaminoheptanedioate <-> meso-2,6-Diaminoheptanedioate in the cytoplasm. diaminopimelate epimerase (EC 5.1.1.7), encoded by 553175.3.1406.peg. MetaNetX MNXR1432.
- L-lysine <-> (3S)-3,6-Diaminohexanoate in the cytoplasm. Lysine 2,3-aminomutase (EC 5.4.3.2), encoded by g.2242.peg.799. MetaNetX MNXR3345.
- (3S)-3,6-Diaminohexanoate <-> (3S,5S)-3,5-Diaminocaproate in the cytoplasm. (3S)-3,6-Diaminohexanoate 5,6-aminomutase (EC 5.4.3.3), encoded by g.2242.peg.545 or g.2242.peg.287. MetaNetX MNXR6765.
- (3S,5S)-3,5-Diaminocaproate + H2O + NAD+ <-> 3-keto-5-aminohexanoate + 2 H+ + NADH + Ammonium in the cytoplasm. L-3,5-diaminohexanoate dehydrogenase (EC 1.4.1.11), no gene assigned.